A KEGG organism pathway
Organism: Hymenobacter busanensis (Prokaryotes > Bacteria > Bacteroidota > Hymenobacter)
Derived from the reference map by orthology, which does not show that the pathway is active here.
Only part of this genome's gene assignments is listed here.

Reactions:
* Crotonoyl-CoA => (S)-3-Hydroxybutanoyl-CoA. (S)-3-Hydroxybutanoyl-CoA <=> Crotonoyl-CoA + H2O (R03026, EC 4.2.1.17). Catalysed by enoyl-CoA hydratase: GUY19_04560.
* Acetoacetyl-CoA => Acetyl-CoA. 2 Acetyl-CoA <=> CoA + Acetoacetyl-CoA (R00238, EC 2.3.1.9). Catalysed by acetyl-CoA C-acetyltransferase: GUY19_05055.
* [Dihydrolipoyllysine-residue succinyltransferase] S-glutaryldihydrolipoyllysine => Glutaryl-CoA. Glutaryl-CoA + Enzyme N6-(dihydrolipoyl)lysine <=> CoA + [Dihydrolipoyllysine-residue succinyltransferase] S-glutaryldihydrolipoyllysine (R02571, EC 2.3.1.61). Catalysed by 2-oxoglutarate dehydrogenase E2 component (dihydrolipoamide succinyltransferase): GUY19_04360, odhB (GUY19_12615).
* Enzyme N6-(dihydrolipoyl)lysine => Enzyme N6-(lipoyl)lysine. Enzyme N6-(dihydrolipoyl)lysine + NAD+ <=> Enzyme N6-(lipoyl)lysine + NADH + H+ (R07618, EC 1.8.1.4). Catalysed by dihydrolipoyl dehydrogenase: lpdA (GUY19_07700), lpdA (GUY19_12590).
* 4-Trimethylammoniobutanal => 4-Trimethylammoniobutanoate. 4-Trimethylammoniobutanal + NAD+ + H2O <=> 4-Trimethylammoniobutanoate + NADH + H+ (R03283, EC 1.2.1.3). Catalysed by aldehyde dehydrogenase (NAD+): GUY19_12460.

This pathway is Lysine degradation - Hymenobacter busanensis.
KEGG pathway hbn00310
Class: Metabolism > Amino acid metabolism
